L-rhamnose metabolism in Paraburkholderia rhizosphaerae

Class: Carbohydrate metabolism. Proteins placed by automatic annotation (unreviewed entries).

Member: L-rhamnose mutarotase (EC 5.1.3.32). Genes: rhaM (BX592_102325, A0A4R8LZQ9)
  alpha-L-rhamnose = beta-L-rhamnose [RHEA:25584]
